Organism: Volvox carteri. PlantSEED functional roles with their genes and reactions; genes were assigned by protein similarity to curated Arabidopsis enzymes.

Alternative oxidase, ubiquinol oxidase (EC 1.10.3.11)
  genes: Vocar20004698m
  O2 [inside] + 4 H+ [inside] + 2 Ubiquinol-8 [inside] => 2 H2O [inside] + 4 H+ [outside] + 2 Ubiquinone-8 [inside]

PlantSEED subsystem: Quinol oxidases (mitochondrial).
Class: Energy